# Chloroalkane and chloroalkene degradation - Novilysobacter luteus
KEGG pathway llz00625
Organism: Novilysobacter luteus (Prokaryotes > Bacteria > other Gammaproteobacteria > Novilysobacter)
The steps and any description are KEGG's general ones. This genome's genes are matched to them by orthology.
Class: Metabolism > Xenobiotics biodegradation and metabolism

Reactions
Chloroacetaldehyde => Chloroacetic acid. Chloroacetaldehyde + NAD+ + H2O <=> Chloroacetic acid + NADH + H+ (R05286, EC 1.2.1.3). Catalysed by aldehyde dehydrogenase (NAD+): aldH1 (LYB30171_01543).
trans-3-Chloro-2-propene-1-ol => trans-3-Chloroallyl aldehyde. trans-3-Chloro-2-propene-1-ol + NAD+ <=> trans-3-Chloroallyl aldehyde + NADH + H+ (R05233, EC 1.1.1.1). Catalysed by S-(hydroxymethyl)glutathione dehydrogenase / alcohol dehydrogenase: frmA (LYB30171_00318).
trans-3-Chloroallyl aldehyde => trans-3-Chloroacrylic acid. trans-3-Chloroallyl aldehyde + H2O <=> trans-3-Chloroacrylic acid + 2 H+ (R05237, EC 1.2.1.3). Catalysed by aldehyde dehydrogenase (NAD+): aldH1.
cis-3-Chloro-2-propene-1-ol => cis-3-Chloroallyl aldehyde. cis-3-Chloro-2-propene-1-ol + NAD+ <=> cis-3-Chloroallyl aldehyde + NADH + H+ (R05234, EC 1.1.1.1). Catalysed by S-(hydroxymethyl)glutathione dehydrogenase / alcohol dehydrogenase: frmA.
cis-3-Chloroallyl aldehyde => cis-3-Chloroacrylic acid. cis-3-Chloroallyl aldehyde + H2O <=> cis-3-Chloroacrylic acid + 2 H+ (R05238, EC 1.2.1.3). Catalysed by aldehyde dehydrogenase (NAD+): aldH1.
